EMBL GEMs Sphingomonas echinoides ATCC 14820: Exchange and demand reactions
Organism: Sphingomonas echinoides ATCC 14820
164 reactions.

Boundary reactions, extracellular space, both ways: D-Glucose; H2O; H+; 2-Phosphoglycolate; D-Glycerate 2-phosphate; L-Leucine; 3 Hydroxyphenylacetic acid; 3-Methylbutanoic acid; 3-Oxoadipate; L-alanine-D-glutamate-meso-2,6-diaminoheptanedioate; 3-Phospho-D-glycerate; 4-Hydroxybenzoate; 4-Hydroxy-L-threonine; Chloride; 5-Methylthio-D-ribose; Dextrin; L-Arabinose; Acetaldehyde; Acetate; Cis-Aconitate; Phosphate; Adenosine; Ammonium; 2-Oxoglutarate; L-Malate; L-Cysteine; L-Threonine; L-Arginine; Cys-Gly; N-Acetyl-D-glucosamine(anhydrous)N-Acetylmuramic acid; D Arabinose; Fe3+; L-Lysine; Ornithine; L-Aspartate; Arsenite; Arsenate; Potassium; L-Proline; Cellobiose; Methanol; Butanol; Butanesulfonate; Butyrate (n-C4:0); Benzoate; Calcium; Choline sulfate; Citrate; Magnesium; Mn2+; Co2+; Zinc; Succinate; Formate; Oxalate; CO2; Coenzyme A; Cu2+; Cu+; O2; L-Glutamate; Cytidine; Deoxyadenosine; Decanoate (n-C10:0); Deoxycytidine; Dodecanoate (n-C12:0); Deoxyribose; Deoxyuridine; 1-deoxy-D-xylulose; D-Galacturonate; Hexadecanoate (n-C16:0); Hexadecenoate (n-C16:1); Octadecanoate (n-C18:0); Octadecenoate (n-C18:1); Tetradecanoate (n-C14:0); Ethanolamine; Ethanesulfonate; Ethanol; H2; Fe2+; Fe(III)dicitrate; Enterochelin; Fe-enterobactin; Formamide; Folate; D-Fructose; Fumarate; D-Galactose; D-Galactonate; Reduced glutathione; D-Glucuronate; Beta-1,3/1,4-glucan (Barley, n=6, Glc beta1->3,4 Glc); Beta-1,3/1,4-glucan (Barley, n=4, Glc beta1->3,4 Glc); Glycine betaine; Glycolate; Glycerol; Guanine; Hydrogen sulfide; 4-Hydroxyphenylacetate; Hypoxanthine; Taurine; Isobutyrate; Isocitrate; L-Isoleucine; Myo-Inositol; Isethionic acid; Alpha L Arabinan; Lactose; L-alanine-D-glutamate; L-alanine-L-glutamate; Laminaribiose; D-Malate; Maltoheptaose; Mannotetraose; Melibiose; Molybdate; Undecaprenyl diphosphate; NMN; Nitrite; Nitrate; Uridine; Oxaloacetate; Octanoate (n-C8:0); Orotate; Phenylacetic acid; Phthiocerol dimycocerosate A (Mtb); Propionate (n-C3:0); L-Prolinylglycine; Pyruvate; Quinate; Sulfate; L-Valine; Raffinose; Ribitol; Spermidine; Salmochelin-S4-Fe-III; Salmochelin-S4; D-Sorbitol; Shikimate; Sulfur; Sucrose; Sulfoacetate; Tetrathionate; Thymidine; Toluene; Trehalose; Thiosulfate; Tetradecenoate (n-C14:1); Undecaprenyl phosphate; Xylan (12 backbone units, 3 glcur side chain).
Boundary reactions, extracellular space, both ways: Xylan (4 backbone units, 1 glcur side chain); Xylan (8 backbone units, 2 glcur side chain); Xylotriose; D-Xylose; Xylobiose.
Boundary reactions, cytosol, leaves the system: 2-Octaprenyl-6-hydroxyphenol; P-Cresol; 4-Hydroxy-benzyl alcohol; 5'-deoxyribose; Heme O; Lipoate (protein bound); Molybdopterin cytosine dinucleotide; (2R,4S)-2-methyl-2,3,3,4-tetrahydroxytetrahydrofuran; Siroheme.